N(7)-methylguanine-tRNA biosynthesis in Vreelandella subglaciescola

Class: tRNA modification. Proteins placed by automatic annotation (unreviewed entries).

Member: tRNA (guanine(46)-N(7))-methyltransferase (EC 2.1.1.33). Genes: trmB (SAMN05878437_1811, A0A1M7GZ37)
  guanosine(46) in tRNA + S-adenosyl-L-methionine = N(7)-methylguanosine(46) in tRNA + S-adenosyl-L-homocysteine [RHEA:42708]
